# Multi-process regulation > phosphatidylinositol and inositol phosphate system > degradation

Organism: Vaccinium macrocarpon
Source: MapMan bin assignment (PLAZA 5.0)

Multi-process regulation > phosphatidylinositol and inositol phosphate system > degradation > myo-inositol-1-phosphate phosphatase (2):
vmacro03634 vmacro15768

Multi-process regulation > phosphatidylinositol and inositol phosphate system > degradation > inositol-phosphate monophosphatase (IMPL) (1):
vmacro03511

Multi-process regulation > phosphatidylinositol and inositol phosphate system > degradation > inositol-polyphosphate 1-phosphatase (SAL) (1):
vmacro18671

Multi-process regulation > phosphatidylinositol and inositol phosphate system > degradation > 5-phosphatase activities (13):
vmacro00742 vmacro00744 vmacro07799 vmacro18609 vmacro00346 vmacro01500 vmacro21604 vmacro14907 vmacro15356 vmacro02597 vmacro18218 vmacro00347 vmacro00719

Multi-process regulation > phosphatidylinositol and inositol phosphate system > degradation > phosphoinositide 3-phosphatase (PTEN) (3):
vmacro18163, vmacro02013, vmacro05259

Multi-process regulation > phosphatidylinositol and inositol phosphate system > degradation > phosphatidylinositol 3-phosphate phosphatase (MTM) (2):
- vmacro07216
- vmacro07217

Multi-process regulation > phosphatidylinositol and inositol phosphate system > degradation > SAC phosphoinositide phosphatase activities (7):
- vmacro00750
- vmacro17077
- vmacro18458
- vmacro00682
- vmacro00749
- vmacro22016
- vmacro15072

Multi-process regulation > phosphatidylinositol and inositol phosphate system > degradation > phosphatidylinositol phospholipase C (PI-PLC) (4):
vmacro06971, vmacro14594, vmacro02956, vmacro10046

Identifier: 27.5.2
Parent bin: Multi-process regulation > phosphatidylinositol and inositol phosphate system
Child terms with annotated genes: Multi-process regulation > phosphatidylinositol and inositol phosphate system > degradation > myo-inositol-1-phosphate phosphatase (2); Multi-process regulation > phosphatidylinositol and inositol phosphate system > degradation > inositol-phosphate monophosphatase (IMPL) (1); Multi-process regulation > phosphatidylinositol and inositol phosphate system > degradation > inositol-polyphosphate 1-phosphatase (SAL) (1); Multi-process regulation > phosphatidylinositol and inositol phosphate system > degradation > 5-phosphatase activities (13); Multi-process regulation > phosphatidylinositol and inositol phosphate system > degradation > phosphoinositide 3-phosphatase (PTEN) (3); Multi-process regulation > phosphatidylinositol and inositol phosphate system > degradation > phosphatidylinositol 3-phosphate phosphatase (MTM) (2); Multi-process regulation > phosphatidylinositol and inositol phosphate system > degradation > SAC phosphoinositide phosphatase activities (7); Multi-process regulation > phosphatidylinositol and inositol phosphate system > degradation > phosphatidylinositol phospholipase C (PI-PLC) (4)
